Gluconeogenesis in Rosellinia necatrix

Class: Carbohydrate biosynthesis. Proteins placed by automatic annotation (unreviewed entries).

Member: triose-phosphate isomerase (EC 5.3.1.1). Genes: A0A1S7UJN1, SAMD00023353_4300830 (A0A1W2TNU3)
  D-glyceraldehyde 3-phosphate = dihydroxyacetone phosphate [RHEA:18585]
Member: phosphoenolpyruvate carboxykinase (ATP) (EC 4.1.1.49). Genes: SAMD00023353_8600130 (A0A1W2TVB7)
  oxaloacetate + ATP = phosphoenolpyruvate + ADP + CO2 [RHEA:18617]
Member: pyruvate carboxylase (EC 6.4.1.1). Genes: SAMD00023353_0302510 (A0A1W2TDN6)
  hydrogencarbonate + pyruvate + ATP = oxaloacetate + ADP + phosphate + H(+) [RHEA:20844]
